Carbohydrate metabolism > starch metabolism > granule initiation > initiation factor (PTST3)
Marchantia polymorpha, MapMan bin assignment (MapMan store resource 538)

Identifier: 3.2.1.2
Parent bin: Carbohydrate metabolism > starch metabolism > granule initiation

Genes assigned to this bin (1):
- mapoly0046s0027
